Riboflavin metabolism - Streptomyces antimycoticus
KEGG pathway sant00740
Organism: Streptomyces antimycoticus (Prokaryotes > Bacteria > Actinomycetota > Streptomyces)
Genes are placed on KEGG's reference pathway by orthology. The organism may not use every step.
Only part of this genome's gene assignments is listed here.
Class: Metabolism > Metabolism of cofactors and vitamins

Riboflavin biosynthesis, plants and bacteria, GTP => riboflavin/FMN/FAD (module M00125, complete in this genome)
1. GTP => 2,5-Diamino-6-(5-phospho-D-ribosylamino)pyrimidin-4(3H)-one. GTP + 4 H2O <=> Formate + 2,5-Diamino-6-(5-phospho-D-ribosylamino)pyrimidin-4(3H)-one + 2 Orthophosphate (R00425, EC 3.5.4.25). Catalysed by GTP cyclohydrolase II: ribA (QR300_33740); 3,4-dihydroxy 2-butanone 4-phosphate synthase / GTP cyclohydrolase II: ribA (QR300_33740), QR300_08360.
2. 2,5-Diamino-6-(5-phospho-D-ribosylamino)pyrimidin-4(3H)-one => 5-Amino-6-(5'-phosphoribosylamino)uracil. 2,5-Diamino-6-(5-phospho-D-ribosylamino)pyrimidin-4(3H)-one + H2O <=> 5-Amino-6-(5'-phosphoribosylamino)uracil + Ammonia (R03459, EC 3.5.4.26). Catalysed by diaminohydroxyphosphoribosylaminopyrimidine deaminase / 5-amino-6-(5-phosphoribosylamino)uracil reductase: ribD (QR300_08370).
3. 5-Amino-6-(5'-phosphoribosylamino)uracil => 5-Amino-6-(5'-phospho-D-ribitylamino)uracil. 5-Amino-6-(5'-phospho-D-ribitylamino)uracil + NADP+ <=> 5-Amino-6-(5'-phosphoribosylamino)uracil + NADPH + H+ (R03458, EC 1.1.1.193). Catalysed by diaminohydroxyphosphoribosylaminopyrimidine deaminase / 5-amino-6-(5-phosphoribosylamino)uracil reductase: ribD.
4. 5-Amino-6-(5'-phospho-D-ribitylamino)uracil => 5-Amino-6-(1-D-ribitylamino)uracil. 5-Amino-6-(5'-phospho-D-ribitylamino)uracil + H2O <=> 5-Amino-6-(1-D-ribitylamino)uracil + Orthophosphate (R07280, EC 3.1.3.104). Catalysed by FMN hydrolase / 5-amino-6-(5-phospho-D-ribitylamino)uracil phosphatase: QR300_07185, QR300_21300.
5. New starting compound: D-Ribulose 5-phosphate => L-3,4-Dihydroxybutan-2-one 4-phosphate. D-Ribulose 5-phosphate <=> L-3,4-Dihydroxybutan-2-one 4-phosphate + Formate (R07281, EC 4.1.99.12). Catalysed by 3,4-dihydroxy 2-butanone 4-phosphate synthase / GTP cyclohydrolase II: ribA, QR300_08360.
6. 5-Amino-6-(1-D-ribitylamino)uracil + L-3,4-Dihydroxybutan-2-one 4-phosphate => 6,7-Dimethyl-8-(D-ribityl)lumazine. 5-Amino-6-(1-D-ribitylamino)uracil + L-3,4-Dihydroxybutan-2-one 4-phosphate <=> 6,7-Dimethyl-8-(D-ribityl)lumazine + 2 H2O + Orthophosphate (R04457, EC 2.5.1.78). Catalysed by 6,7-dimethyl-8-ribityllumazine synthase: ribH (QR300_08355).
7. 6,7-Dimethyl-8-(D-ribityl)lumazine => Riboflavin. 2 6,7-Dimethyl-8-(D-ribityl)lumazine <=> Riboflavin + 5-Amino-6-(1-D-ribitylamino)uracil (R00066, EC 2.5.1.9). Catalysed by riboflavin synthase: QR300_08365.
8. Riboflavin => FMN. ATP + Riboflavin <=> ADP + FMN (R00549, EC 2.7.1.26). Catalysed by riboflavin kinase / FMN adenylyltransferase: QR300_13250.
9. FMN => FAD. ATP + FMN <=> Diphosphate + FAD (R00161, EC 2.7.7.2). Catalysed by riboflavin kinase / FMN adenylyltransferase: QR300_13250.

Further reactions
FMN => Riboflavin. FMN + H2O <=> Riboflavin + Orthophosphate (R00548, EC 3.1.3.102). Catalysed by FMN hydrolase / 5-amino-6-(5-phospho-D-ribitylamino)uracil phosphatase: QR300_07185, QR300_21300.
Dimethylallyl phosphate + Reduced FMN => Prenylated FMNH2. Dimethylallyl phosphate + Reduced FMN <=> Prenylated FMNH2 + Orthophosphate (R11225, EC 2.5.1.129). Catalysed by flavin prenyltransferase: QR300_19545, QR300_40460.
FMN => Reduced FMN. Reduced FMN + NADP+ <=> FMN + NADPH + H+ (R05706, EC 1.5.1.38). Catalysed by FMN reductase: ssuE (QR300_09735).

Modules complete in this genome
Riboflavin biosynthesis, plants and bacteria, GTP => riboflavin/FMN/FAD (M00125)
